A KEGG organism pathway
Organism: Thermococcus kodakarensis (Prokaryotes > Archaea > Methanobacteriota > Thermococcus)
Projected from a reference pathway through KEGG orthologs, so not all of it need apply to this organism.

[Reactions]
Acetoacetyl-[acp] <=> (3R)-3-Hydroxybutanoyl-[acyl-carrier protein]. (3R)-3-Hydroxybutanoyl-[acyl-carrier protein] + NADP+ <=> Acetoacetyl-[acp] + NADPH + H+ (R04533, EC 1.1.1.100). Catalysed by 3-oxoacyl-[acyl-carrier protein] reductase: TK0736.
3-Oxohexanoyl-[acp] <=> (3R)-3-Hydroxyhexanoyl-[acyl-carrier protein]. (3R)-3-Hydroxyhexanoyl-[acyl-carrier protein] + NADP+ <=> 3-Oxohexanoyl-[acp] + NADPH + H+ (R04953, EC 1.1.1.100). Catalysed by 3-oxoacyl-[acyl-carrier protein] reductase: TK0736.
3-Oxooctanoyl-[acp] <=> (3R)-3-Hydroxyoctanoyl-[acyl-carrier protein]. (3R)-3-Hydroxyoctanoyl-[acyl-carrier protein] + NADP+ <=> 3-Oxooctanoyl-[acp] + NADPH + H+ (R04536, EC 1.1.1.100). Catalysed by 3-oxoacyl-[acyl-carrier protein] reductase: TK0736.
3-Oxodecanoyl-[acp] <=> (3R)-3-Hydroxydecanoyl-[acyl-carrier protein]. (3R)-3-Hydroxydecanoyl-[acyl-carrier protein] + NADP+ <=> 3-Oxodecanoyl-[acp] + NADPH (R04534, EC 1.1.1.100). Catalysed by 3-oxoacyl-[acyl-carrier protein] reductase: TK0736.
3-Oxododecanoyl-[acp] <=> (3R)-3-Hydroxydodecanoyl-[acyl-carrier protein]. (3R)-3-Hydroxydodecanoyl-[acyl-carrier protein] + NADP+ <=> 3-Oxododecanoyl-[acp] + NADPH + H+ (R04964, EC 1.1.1.100). Catalysed by 3-oxoacyl-[acyl-carrier protein] reductase: TK0736.
3-Oxotetradecanoyl-[acp] <=> (3R)-3-Hydroxytetradecanoyl-[acyl-carrier protein]. (3R)-3-Hydroxytetradecanoyl-[acyl-carrier protein] + NADP+ <=> 3-Oxotetradecanoyl-[acp] + NADPH + H+ (R04566, EC 1.1.1.100). Catalysed by 3-oxoacyl-[acyl-carrier protein] reductase: TK0736.
3-Oxohexadecanoyl-[acp] <=> (3R)-3-Hydroxypalmitoyl-[acyl-carrier protein]. (3R)-3-Hydroxypalmitoyl-[acyl-carrier protein] + NADP+ <=> 3-Oxohexadecanoyl-[acp] + NADPH + H+ (R04543, EC 1.1.1.100). Catalysed by 3-oxoacyl-[acyl-carrier protein] reductase: TK0736.
3-Oxoacyl-[acyl-carrier protein] <=> (3R)-3-Hydroxyacyl-[acyl-carrier protein]. (3R)-3-Hydroxyacyl-[acyl-carrier protein] + NADP+ <=> 3-Oxoacyl-[acyl-carrier protein] + NADPH + H+ (R02767, EC 1.1.1.100). Catalysed by 3-oxoacyl-[acyl-carrier protein] reductase: TK0736.
3-Oxostearoyl-[acp] <=> (3R)-3-Hydroxyoctadecanoyl-[acyl-carrier protein]. 3-Oxostearoyl-[acp] + NADPH + H+ <=> (3R)-3-Hydroxyoctadecanoyl-[acyl-carrier protein] + NADP+ (R07763, EC 1.1.1.100). Catalysed by 3-oxoacyl-[acyl-carrier protein] reductase: TK0736.

Name of this pathway: Fatty acid biosynthesis - Thermococcus kodakarensis
KEGG pathway tko00061
Class: Metabolism > Lipid metabolism
